Galactose metabolism in Aquimarina atlantica

Class: Carbohydrate metabolism. Proteins placed by automatic annotation (unreviewed entries).

Member: UDP-glucose--hexose-1-phosphate uridylyltransferase (EC 2.7.7.12). Genes: ATO12_10040 (A0A023BYD6)
  alpha-D-galactose 1-phosphate + UDP-alpha-D-glucose = alpha-D-glucose 1-phosphate + UDP-alpha-D-galactose [RHEA:13989]
Member: UDP-glucose 4-epimerase (EC 5.1.3.2). Genes: ATO12_06450 (A0A023BNU8)
  UDP-alpha-D-glucose = UDP-alpha-D-galactose [RHEA:22168]
